A KEGG organism pathway
Organism: Planococcus versutus (Prokaryotes > Bacteria > Bacilli > Planococcus)
Projected from a reference pathway through KEGG orthologs, so not all of it need apply to this organism.

Reaction sequence 1 (genes listed for only part of it)
1. Nitrate => Nitrite. Nitrite + Acceptor + H2O <=> Nitrate + Reduced acceptor (R00798, EC 1.7.99.-). Catalysed by nitrate reductase / nitrite oxidoreductase, alpha subunit: I858_013695; nitrate reductase / nitrite oxidoreductase, beta subunit: I858_013700; nitrate reductase gamma subunit: I858_013710. Alternatively: Nitrate + Hydroquinone <=> Nitrite + Quinone + H2O (R09497, EC 1.7.5.1). Catalysed by nitrate reductase / nitrite oxidoreductase, alpha subunit: I858_013695; nitrate reductase / nitrite oxidoreductase, beta subunit: I858_013700; nitrate reductase gamma subunit: I858_013710.
2. Nitrite => Ammonia. Reaction R00787 or R05712. No gene is listed for this step.

Further reactions
  Ammonia => L-Glutamine. ATP + L-Glutamate + Ammonia <=> ADP + Orthophosphate + L-Glutamine (R00253, EC 6.3.1.2). Catalysed by glutamine synthetase: I858_013595.
  L-Glutamate <=> Ammonia. L-Glutamate + NAD+ + H2O <=> 2-Oxoglutarate + Ammonia + NADH + H+ (R00243, EC 1.4.1.2, 1.4.1.3). Catalysed by glutamate dehydrogenase: I858_002105; glutamate dehydrogenase (NAD(P)+): I858_006020.
  L-Glutamate <=> Ammonia. L-Glutamate + NADP+ + H2O <=> 2-Oxoglutarate + Ammonia + NADPH + H+ (R00248, EC 1.4.1.3, 1.4.1.4). Catalysed by glutamate dehydrogenase (NAD(P)+): I858_006020; glutamate dehydrogenase (NADP+): I858_003905.
  CO2 => HCO3-. HCO3- + H+ <=> CO2 + H2O (R10092, EC 4.2.1.1). Catalysed by carbonic anhydrase: I858_003235.
  2-Nitropropane => Nitrite. Ethylnitronate + Oxygen + Reduced FMN <=> Acetaldehyde + Nitrite + FMN + H2O (R00025, EC 1.13.12.16). Catalysed by nitronate monooxygenase: I858_005780.
  Formamide => Ammonia + Formate. Formamide + H2O <=> Formate + Ammonia (R00524, EC 3.5.1.49). Catalysed by formamidase: I858_006155.
  Nitrile => Ammonia. Nitrile + 2 H2O <=> Carboxylate + Ammonia (R00540, EC 3.5.5.1). Catalysed by nitrilase: I858_009010.

Other genes on the map
  I858_013735: nitrate/nitrite transporter [K02575]

Name of this pathway: Nitrogen metabolism - Planococcus versutus
KEGG pathway pll00910
Class: Metabolism > Energy metabolism
